Gluconeogenesis in Streptomyces luteoverticillatus

Class: Carbohydrate biosynthesis. Proteins placed by automatic annotation (unreviewed entries).

Member: phosphoenolpyruvate carboxykinase (GTP) (EC 4.1.1.32). Genes: pckG (EKH77_20270, A0A3S9PLL3)
  oxaloacetate + GTP = phosphoenolpyruvate + GDP + CO2 [RHEA:10388]
Member: fructose-bisphosphatase (EC 3.1.3.11). Genes: glpX (EKH77_20625, A0A3Q9G1H1)
  beta-D-fructose 1,6-bisphosphate + H2O = beta-D-fructose 6-phosphate + phosphate [RHEA:11064]
Member: glucose-6-phosphate isomerase (EC 5.3.1.9). Genes: pgi (EKH77_07460, A0A3Q9G1E3)
  alpha-D-glucose 6-phosphate = beta-D-fructose 6-phosphate [RHEA:11816]
Member: triose-phosphate isomerase (EC 5.3.1.1). Genes: tpiA (EKH77_07475, A0A3Q9FT00)
  D-glyceraldehyde 3-phosphate = dihydroxyacetone phosphate [RHEA:18585]
